Pathway: Sulfoquinovose metabolism - Methylocystis heyeri
KEGG pathway mhey00566
Organism: Methylocystis heyeri (Prokaryotes > Bacteria > Alphaproteobacteria > Methylocystis)
Projected from a reference pathway through KEGG orthologs, so not all of it need apply to this organism.
Only part of this genome's gene assignments is listed here.

Reactions
  6-Deoxy-6-sulfo-D-fructose => 6-Deoxy-6-sulfo-D-fructose 1-phosphate. ATP + 6-Deoxy-6-sulfo-D-fructose <=> ADP + 6-Deoxy-6-sulfo-D-fructose 1-phosphate (R10970, EC 2.7.1.184). Catalysed by sulfofructose kinase: H2LOC_003510.
  (2R)-3-Sulfolactate <=> 3-Sulfopyruvate. (2R)-3-Sulfolactate + NAD+ <=> 3-Sulfopyruvate + NADH + H+ (R07136, EC 1.1.1.37). Catalysed by malate dehydrogenase: mdh (H2LOC_011990).
